MapMan bin: Carbohydrate metabolism > nucleotide sugar biosynthesis > GDP-L-fucose biosynthesis > de novo biosynthesis
Species: Daucus carota
Database: MapMan bin assignment (PLAZA 5.0)
Identifier: 3.13.2.1
Parent bin: Carbohydrate metabolism > nucleotide sugar biosynthesis > GDP-L-fucose biosynthesis
Child terms with annotated genes: Carbohydrate metabolism > nucleotide sugar biosynthesis > GDP-L-fucose biosynthesis > de novo biosynthesis > GDP-D-mannose 4,6-dehydratase (MUR1) (1); Carbohydrate metabolism > nucleotide sugar biosynthesis > GDP-L-fucose biosynthesis > de novo biosynthesis > GDP-L-fucose synthase (1)

Carbohydrate metabolism > nucleotide sugar biosynthesis > GDP-L-fucose biosynthesis > de novo biosynthesis > GDP-D-mannose 4,6-dehydratase (MUR1) (1):
DCAR_017348

Carbohydrate metabolism > nucleotide sugar biosynthesis > GDP-L-fucose biosynthesis > de novo biosynthesis > GDP-L-fucose synthase (1):
DCAR_024732
